Pathway: Virion - Hepatitis viruses - Nothobranchius furzeri (turquoise killifish)
KEGG pathway nfu03272
Organism: Nothobranchius furzeri (turquoise killifish) (Eukaryotes > Animals > Fishes > other Teleostei)
Genes are placed on KEGG's reference pathway by orthology. The organism may not use every step.
Class: Genetic Information Processing > Information processing in viruses

[Genes]
- dpp4 (107380963): dipeptidyl peptidase 4-like [K01278; EC 3.4.14.5]
- fap (107390070): dipeptidyl peptidase 4-like [K01278; EC 3.4.14.5]
- 107383161: melanoma receptor tyrosine-protein kinase-like [K04361; EC 2.7.10.1]
- egfra (107383833): epidermal growth factor receptor isoform X1 [K04361; EC 2.7.10.1]
- cldn19 (107373548): claudin-19 isoform X1 [K06087]
- cldn7a (107376920): claudin-7-A [K06087]
- cldn20 (107377937): claudin-20 [K06087]
- cldni (107378501): claudin-3-like [K06087]
- cldn12 (107379745): claudin-12 [K06087]
- 107379809: claudin-4-like [K06087]
- 107379810: claudin-4-like [K06087]
- 107379811: claudin-4-like [K06087]
- 107379812: claudin-4-like [K06087]
- 107379813: claudin-4-like [K06087]
- 107379814: claudin-4-like [K06087]
- 107379815: claudin-4-like [K06087]
- 107379816: claudin-4-like [K06087]
- 107379817: claudin-3-like [K06087]
- cldn1 (107379889): claudin-1 [K06087]
- 107379966: claudin-4-like [K06087]
- cldn8.1 (107380219): claudin-8-like [K06087]
- 107380220: claudin-8-like [K06087]
- 107380657: claudin-17-like [K06087]
- cldn10a (107380996): LOW QUALITY PROTEIN: claudin-10-like [K06087]
- cldn10d (107380997): claudin-10-like [K06087]
- cldn10e (107381128): uncharacterized protein LOC107381128 [K06087]
- 107383135: LOW QUALITY PROTEIN: claudin-11-like [K06087]
- cldn15la (107383743): claudin-15-like [K06087]
- cldn1 (107384491): claudin-1-like [K06087]
- 107384659: claudin-34-like [K06087]
- 107386485: claudin-15-like isoform X1 [K06087]
- 107386612: claudin-7-B-like [K06087]
- 107386868: claudin-4-like [K06087]
- 107386869: claudin-4-like [K06087]
- cldn28 (107386870): claudin-4-like [K06087]
- 107386871: claudin-like protein ZF-A89 [K06087]
- 107386872: claudin-4-like [K06087]
- 107386874: claudin-4-like [K06087]
- 107386875: claudin-like protein ZF-A89 [K06087]
- 107386876: claudin-3-like [K06087]
- 107386877: claudin-3-like [K06087]
- 107387084: claudin-like protein ZF-A89 [K06087]
- cldn2 (107387142): claudin-2 [K06087]
- 107389888: claudin-10-like [K06087]
- cldn10l2 (107389890): claudin-10-like [K06087]
- cldn10c (107389891): claudin-10-like [K06087]
- 107392032: claudin-4-like [K06087]
- cldn11a (107392078): claudin-11-like [K06087]
- cldn23l (107392216): claudin-23-like [K06087]
- 107392559: claudin-20-like [K06087]
- 107392671: claudin-19-like [K06087]
- cldn26 (107393872): putative claudin-24 [K06087]
- cldn5a (107394244): claudin-5 [K06087]
- cldn5b (107394671): claudin-5-like [K06087]
- cldnk (107395396): claudin-4-like [K06087]
- 107395583: claudin-4-like [K06087]
- 107395856: claudin-14-like [K06087]
- cldn34a (107396044): claudin-34-like [K06087]
- 107396066: putative claudin-24 [K06087]
- cldn15a (107396528): claudin-15 [K06087]
- cldn23.1 (107396934): claudin-23-like [K06087]
- oclnb (107396146): occludin-like [K06088]
- hspg2 (107390415): basement membrane-specific heparan sulfate proteoglycan core protein [K06255]
- zgc:65811 (107376289): CD81 antigen-like isoform X1 [K06460]
- 107386892: CD9 antigen-like isoform X1 [K06460]
- 107388832: CD9 antigen-like isoform X1 [K06460]
- cd63 (107390381): CD63 antigen [K06497]
- 107381941: CD81 antigen-like [K06508]
- 107388660: CD81 antigen-like [K06508]
- lamp2 (107377987): lysosome-associated membrane glycoprotein 2 isoform X1 [K06528]
- lamp1a (107381631): lysosome-associated membrane glycoprotein 1 [K06528]
- lamp1b (107389812): lysosome-associated membrane glycoprotein 1-like [K06528]
- epcam (107372677): epithelial cell adhesion molecule [K06737]
- tsg101a (107389004): tumor susceptibility gene 101 protein isoform X1 [K12183]
- chmp4ba (107384919): charged multivesicular body protein 4b-like [K12194]
- 107390603: charged multivesicular body protein 4b [K12194]
- vps4b (107383940): vacuolar protein sorting-associated protein 4B isoform X1 [K12196]
- vps4a (107389286): vacuolar protein sorting-associated protein 4A [K12196]
- 107393420: vacuolar protein sorting-associated protein 4B-like [K12196]
- chmp1b (107386562): charged multivesicular body protein 1b [K12197]
- chmp1a (107389289): charged multivesicular body protein 1a [K12197]
- pdcd6ip (107394795): programmed cell death 6-interacting protein isoform X1 [K12200]
- ldlra (107376229): low-density lipoprotein receptor [K12473]
- 107382301: low-density lipoprotein receptor-like isoform X1 [K12473]
- scarb1 (107395603): scavenger receptor class B member 1 isoform X1 [K13885]
- slc10a1 (107374060): sodium/bile acid cotransporter-like [K14341]
- 107392436: sodium/bile acid cotransporter-like [K14341]
- chmp7 (107393609): charged multivesicular body protein 7 [K15053]
- ist1 (107381610): IST1 homolog isoform X1 [K19476]
- tgoln2 (107393715): trans-Golgi network integral membrane protein [K27870]
